Glutathione biosynthesis in Shinella fusca

Class: Sulfur metabolism. Proteins placed by automatic annotation (unreviewed entries).

Sub-pathway: glutathione from L-cysteine and L-glutamate
Step 2 of 2: glutathione synthase (EC 6.3.2.3). Genes: gshB (HNQ66_002554, A0A7W7YVN4)
  gamma-L-glutamyl-L-cysteine + glycine + ATP = glutathione + ADP + phosphate + H(+) [RHEA:13557]
